AGORA2 Achromobacter xylosoxidans ERR2221244: Urea cycle
Organism: Achromobacter xylosoxidans ERR2221244
8 reactions and 15 genes.

1. N-acetylglutamate synthase (ACGS), EC 2.3.1.1
   Acetyl-CoA + L-glutamate => N-acetyl-L-glutamate(2-) + CoA + H+  (cytosol)
   Genes: ERR2221244.contigs.RAST.CDS.1128 or ERR2221244.contigs.RAST.CDS.1051

2. Acetylornithine deacetylase, reversible (ACODAr), EC 3.5.1.14, 3.5.1.16
   N(2)-acetyl-L-ornithine + H2O <=> Acetate + Ornithine  (cytosol)
   Genes: ERR2221244.contigs.RAST.CDS.5652 or ERR2221244.contigs.RAST.CDS.3901 or ERR2221244.contigs.RAST.CDS.5351 or ERR2221244.contigs.RAST.CDS.3458 or ERR2221244.contigs.RAST.CDS.4007

3. ornithine carbamoyltransferase (OCBT), EC 2.1.3.3
   Carbamoyl phosphate + Ornithine <=> L-citrulline + H+ + phosphate  (cytosol)
   Genes: ERR2221244.contigs.RAST.CDS.1074

4. Ornithine Decarboxylase (ORNDC), EC 4.1.1.17
   H+ + Ornithine => CO2 + Putrescine  (cytosol)
   Genes: ERR2221244.contigs.RAST.CDS.3526 or ERR2221244.contigs.RAST.CDS.5174

5. Spermidine Synthase (SPMS), EC 2.5.1.16
   S-Adenosylmethioninamine + Putrescine => 5-Methylthioadenosine + H+ + Spermidine  (cytosol)
   Genes: ERR2221244.contigs.RAST.CDS.371 or ERR2221244.contigs.RAST.CDS.5692

6. N-acetyl-g-glutamyl-phosphate reductase (AGPR), EC 1.2.1.38
   2-acetamido-5-oxopentanoate + NADP+ + phosphate <=> N-acetyl-L-gamma-glutamyl phosphate(3-) + H+ + NADPH  (cytosol)
   Genes: ERR2221244.contigs.RAST.CDS.1531 or ERR2221244.contigs.RAST.CDS.4453

7. Arginase (ARGN), EC 3.5.3.1
   L-arginine + H2O => Ornithine + Urea  (cytosol)
   Genes: ERR2221244.contigs.RAST.CDS.4222

8. L-Glutamate 5-Semialdehyde Dehydratase (Spontaneous) (G5SADs)
   L-Glutamate 5-semialdehyde => 1-Pyrroline-5-carboxylate + H2O + H+  (cytosol)

Genes: ERR2221244.contigs.RAST.CDS.1128, ERR2221244.contigs.RAST.CDS.1051, ERR2221244.contigs.RAST.CDS.5652, ERR2221244.contigs.RAST.CDS.3901, ERR2221244.contigs.RAST.CDS.5351, ERR2221244.contigs.RAST.CDS.3458, ERR2221244.contigs.RAST.CDS.4007, ERR2221244.contigs.RAST.CDS.1531, ERR2221244.contigs.RAST.CDS.4453, ERR2221244.contigs.RAST.CDS.4222, ERR2221244.contigs.RAST.CDS.1074, ERR2221244.contigs.RAST.CDS.3526, ERR2221244.contigs.RAST.CDS.5174, ERR2221244.contigs.RAST.CDS.371, ERR2221244.contigs.RAST.CDS.5692